# Pentose phosphate pathway - Mycolicibacterium doricum
KEGG pathway mdr00030
Organism: Mycolicibacterium doricum (Prokaryotes > Bacteria > Actinomycetota > Mycolicibacterium)
The steps and any description are KEGG's general ones. This genome's genes are matched to them by orthology.
Class: Metabolism > Carbohydrate metabolism

Pentose phosphate pathway (Pentose phosphate cycle) (module M00004, complete in this genome)
1) beta-D-Glucose 6-phosphate => D-Glucono-1,5-lactone 6-phosphate. beta-D-Glucose 6-phosphate + NADP+ <=> D-Glucono-1,5-lactone 6-phosphate + NADPH + H+ (R02736, EC 1.1.1.363, 1.1.1.49). Catalysed by glucose-6-phosphate 1-dehydrogenase: zwf_1 (MDOR_16910), zwf_2 (MDOR_34630). Alternatively: beta-D-Glucose 6-phosphate + NAD+ <=> D-Glucono-1,5-lactone 6-phosphate + NADH + H+ (R10907, EC 1.1.1.363). Catalysed by glucose-6-phosphate 1-dehydrogenase: zwf_1, zwf_2.
2) D-Glucono-1,5-lactone 6-phosphate => 6-Phospho-D-gluconate. D-Glucono-1,5-lactone 6-phosphate + H2O <=> 6-Phospho-D-gluconate (R02035, EC 3.1.1.31). Catalysed by 6-phosphogluconolactonase: pgl (MDOR_16890).
3) 6-Phospho-D-gluconate => D-Ribulose 5-phosphate. 6-Phospho-D-gluconate + NADP+ <=> D-Ribulose 5-phosphate + CO2 + NADPH + H+ (R01528, EC 1.1.1.44). Catalysed by 6-phosphogluconate dehydrogenase: gnd (MDOR_20720), MDOR_38390. Alternatively: 6-Phospho-D-gluconate + NAD+ <=> D-Ribulose 5-phosphate + CO2 + NADH + H+ (R10221, EC 1.1.1.343). Catalysed by 6-phosphogluconate dehydrogenase: gnd, MDOR_38390.
4) D-Ribulose 5-phosphate <=> D-Xylulose 5-phosphate (R01529, EC 5.1.3.1). Catalysed by ribulose-phosphate 3-epimerase: rpe (MDOR_16670).
5) From the product of step 3: D-Ribulose 5-phosphate <=> D-Ribose 5-phosphate. D-Ribose 5-phosphate <=> D-Ribulose 5-phosphate (R01056, EC 5.3.1.6). Catalysed by ribose 5-phosphate isomerase B: rpiB (MDOR_26400).
6) D-Ribose 5-phosphate + D-Xylulose 5-phosphate <=> Sedoheptulose 7-phosphate + D-Glyceraldehyde 3-phosphate. Sedoheptulose 7-phosphate + D-Glyceraldehyde 3-phosphate <=> D-Ribose 5-phosphate + D-Xylulose 5-phosphate (R01641, EC 2.2.1.1). Catalysed by transketolase: tkt (MDOR_16930).
7) Sedoheptulose 7-phosphate + D-Glyceraldehyde 3-phosphate <=> D-Erythrose 4-phosphate + D-Fructose 6-phosphate (R08575, EC 2.2.1.2). Catalysed by transaldolase: tal (MDOR_16920).
8) D-Erythrose 4-phosphate + D-Xylulose 5-phosphate <=> D-Fructose 6-phosphate + D-Glyceraldehyde 3-phosphate. D-Fructose 6-phosphate + D-Glyceraldehyde 3-phosphate <=> D-Erythrose 4-phosphate + D-Xylulose 5-phosphate (R01067, EC 2.2.1.1). Catalysed by transketolase: tkt.
9) D-Fructose 6-phosphate <=> alpha-D-Glucose 6-phosphate. alpha-D-Glucose 6-phosphate <=> D-Fructose 6-phosphate (R13199, EC 5.3.1.9). Catalysed by glucose-6-phosphate isomerase: pgi (MDOR_30560).
10) alpha-D-Glucose 6-phosphate <=> beta-D-Glucose 6-phosphate (R02739, EC 5.3.1.9). Catalysed by glucose-6-phosphate isomerase: pgi.

Formaldehyde assimilation, ribulose monophosphate pathway (module M00345, partly present)
1) D-Ribulose 5-phosphate + Formaldehyde <=> D-arabino-Hex-3-ulose 6-phosphate. Reaction R05338. No gene is listed for this step.
2) D-arabino-Hex-3-ulose 6-phosphate <=> D-Fructose 6-phosphate. Reaction R05339. No gene is listed for this step.
3) D-Fructose 6-phosphate => D-Fructose 1,6-bisphosphate. ATP + D-Fructose 6-phosphate <=> ADP + D-Fructose 1,6-bisphosphate (R00756, EC 2.7.1.11). Catalysed by 6-phosphofructokinase 2: MDOR_25080; ATP-dependent phosphofructokinase / diphosphate-dependent phosphofructokinase: pfkA (MDOR_12890).
4) D-Fructose 1,6-bisphosphate <=> D-Glyceraldehyde 3-phosphate. D-Fructose 1,6-bisphosphate <=> Glycerone phosphate + D-Glyceraldehyde 3-phosphate (R01068, EC 4.1.2.13). Catalysed by fructose-bisphosphate aldolase, class I: MDOR_20110; fructose-bisphosphate aldolase, class II: fbaA (MDOR_02150).

Further reactions
* D-Ribose 5-phosphate <=> 5-Phospho-alpha-D-ribose 1-diphosphate. ATP + D-Ribose 5-phosphate <=> AMP + 5-Phospho-alpha-D-ribose 1-diphosphate (R01049, EC 2.7.6.1). Catalysed by ribose-phosphate pyrophosphokinase: prs (MDOR_29870).
* D-Xylulose 5-phosphate => D-Glyceraldehyde 3-phosphate. D-Xylulose 5-phosphate + Orthophosphate <=> Acetyl phosphate + D-Glyceraldehyde 3-phosphate + H2O (R01621, EC 4.1.2.9). Catalysed by xylulose-5-phosphate/fructose-6-phosphate phosphoketolase: MDOR_09720, xfp (MDOR_20540).
* D-Fructose 6-phosphate <=> D-Fructose 1,6-bisphosphate. Diphosphate + D-Fructose 6-phosphate <=> Orthophosphate + D-Fructose 1,6-bisphosphate (R00764, EC 2.7.1.90). Catalysed by ATP-dependent phosphofructokinase / diphosphate-dependent phosphofructokinase: pfkA.
* D-Fructose 1,6-bisphosphate => D-Fructose 6-phosphate. D-Fructose 1,6-bisphosphate + H2O <=> D-Fructose 6-phosphate + Orthophosphate (R00762, EC 3.1.3.11). Catalysed by fructose-1,6-bisphosphatase II: glpX (MDOR_28940).
* alpha-D-Glucose 6-phosphate <=> beta-D-Fructose 6-phosphate (R02740, EC 5.3.1.9). Catalysed by glucose-6-phosphate isomerase: pgi.
* D-Gluconic acid => 6-Phospho-D-gluconate. ATP + D-Gluconic acid <=> ADP + 6-Phospho-D-gluconate (R01737, EC 2.7.1.12). Catalysed by gluconokinase: aroK (MDOR_37260).
* D-Ribose <=> D-Ribose 5-phosphate. ATP + D-Ribose <=> ADP + D-Ribose 5-phosphate (R01051, EC 2.7.1.15). Catalysed by ribokinase: rbsK (MDOR_26040).
* alpha-D-Ribose 1-phosphate <=> D-Ribose 5-phosphate (R01057, EC 5.4.2.2). Catalysed by phosphoglucomutase: pgm (MDOR_11090).
* 2-Deoxy-D-ribose 5-phosphate <=> D-Glyceraldehyde 3-phosphate. 2-Deoxy-D-ribose 5-phosphate <=> D-Glyceraldehyde 3-phosphate + Acetaldehyde (R01066, EC 4.1.2.4). Catalysed by deoxyribose-phosphate aldolase: deoC (MDOR_03260).
* Deoxyribose <=> 2-Deoxy-D-ribose 5-phosphate. 2-Deoxy-D-ribose 5-phosphate + ADP <=> Deoxyribose + ATP (R02750, EC 2.7.1.15). Catalysed by ribokinase: rbsK.

Modules complete in this genome
* Pentose phosphate pathway (Pentose phosphate cycle) (M00004)
* PRPP biosynthesis, ribose-5P => PRPP (M00005)
* Pentose phosphate pathway, oxidative phase, glucose-6P => ribulose-5P (M00006)
* Pentose phosphate pathway, non-oxidative phase, fructose-6P => ribose-5P (M00007)
